MapMan bin: Nutrient uptake > sulfur assimilation > sulfite detoxification
Species: Medicago truncatula
Database: MapMan bin assignment (PLAZA 5.0)
Identifier: 25.2.2
Parent bin: Nutrient uptake > sulfur assimilation
Child terms with annotated genes: Nutrient uptake > sulfur assimilation > sulfite detoxification > sulfite oxidase (2)

Nutrient uptake > sulfur assimilation > sulfite detoxification > sulfite oxidase (2):
Medtr6g023975, Medtr7g033410
